One subsystem of EMBL GEMs Sphingobium herbicidovorans MH, a genome-scale metabolic model of Sphingobium herbicidovorans MH: 12 reactions and 11 genes.
The model file names no subsystems; reactions are grouped by the subsystem or pathway that their identifiers have in BiGG, VMH, KEGG or MetaCyc, so a group may be only a fragment of its pathway.

1. Sedoheptulose 1,7-bisphosphate D-glyceraldehyde-3-phosphate-lyase, EC 4.1.2.13
   Sedoheptulose 1,7-bisphosphate <-> Dihydroxyacetone phosphate + D-Erythrose 4-phosphate  (cytosol)
   Genes: WP_037463298.1

2. Transaldolase, EC 2.2.1.2
   Glyceraldehyde 3-phosphate + Sedoheptulose 7-phosphate <-> D-Erythrose 4-phosphate + D-Fructose 6-phosphate  (cytosol)
   Genes: WP_037461593.1

3. Transketolase, EC 2.2.1.1
   D-Erythrose 4-phosphate + D-Xylulose 5-phosphate <-> D-Fructose 6-phosphate + Glyceraldehyde 3-phosphate  (cytosol)
   Genes: WP_037463390.1

4. Transketolase, EC 2.2.1.1
   Alpha-D-Ribose 5-phosphate + D-Xylulose 5-phosphate <-> Glyceraldehyde 3-phosphate + Sedoheptulose 7-phosphate  (cytosol)
   Genes: WP_037463390.1

5. Glucose 6-phosphate dehydrogenase, EC 1.1.1.49
   D-Glucose 6-phosphate + NADP+ <-> 6-phospho-D-glucono-1,5-lactone + H+ + NADPH  (cytosol)
   Genes: WP_037466586.1

6. 6-phosphogluconolactonase, EC 3.1.1.31
   6-phospho-D-glucono-1,5-lactone + H2O -> 6-Phospho-D-gluconate + H+  (cytosol)
   Genes: WP_037466592.1

7. 6-phosphogluconate dehydratase, EC 4.2.1.12
   6-Phospho-D-gluconate -> 2-Dehydro-3-deoxy-D-gluconate 6-phosphate + H2O  (cytosol)
   Genes: WP_037466583.1

8. 2-dehydro-3-deoxy-phosphogluconate aldolase, EC 4.1.2.55
   2-Dehydro-3-deoxy-D-gluconate 6-phosphate -> Glyceraldehyde 3-phosphate + Pyruvate  (cytosol)
   Genes: WP_037466578.1

9. Glucose 6 phosphate isomerase, EC 5.3.1.9
   D-Glucose 6-phosphate <-> Beta D glucose 6 phosphate  (cytosol)
   Genes: WP_037468631.1

10. Beta-D-Glucose-6-phosphate NADP+ 1-oxoreductase, EC 1.1.1.49
   NADP+ + Beta D glucose 6 phosphate -> 6-phospho-D-glucono-1,5-lactone + H+ + NADPH  (cytosol)
   Genes: WP_037466586.1

11. Ribose-5-phosphate isomerase, EC 5.3.1.6
   Alpha-D-Ribose 5-phosphate <-> D-Ribulose 5-phosphate  (cytosol)
   Genes: WP_037463026.1 or WP_051907919.1

12. Ribulose 5-phosphate 3-epimerase, EC 5.1.3.1
   D-Ribulose 5-phosphate <-> D-Xylulose 5-phosphate  (cytosol)
   Genes: WP_037468794.1

Genes: WP_037466578.1, WP_037466583.1, WP_037463298.1, WP_037466586.1, WP_037468631.1, WP_037466592.1, WP_037468794.1, WP_037463026.1, WP_051907919.1, WP_037461593.1, WP_037463390.1

Subsystem: Pentose phosphate pathway